Riboflavin biosynthesis in Paraclostridium bifermentans

Class: Cofactor biosynthesis. Proteins placed by automatic annotation (unreviewed entries).

Sub-pathway: 2-hydroxy-3-oxobutyl phosphate from D-ribulose 5-phosphate
Step 1 of 1: 3,4-dihydroxy-2-butanone-4-phosphate synthase (EC 4.1.99.12); GTP cyclohydrolase II (EC 3.5.4.25). Genes: ribBA (D4A35_01235, A0A5P3X8V1)
  D-ribulose 5-phosphate = (2S)-2-hydroxy-3-oxobutyl phosphate + formate + H(+) [RHEA:18457]
  GTP + 4 H2O = 2,5-diamino-6-hydroxy-4-(5-phosphoribosylamino)-pyrimidine + formate + 2 phosphate + 3 H(+) [RHEA:23704]

Sub-pathway: 5-amino-6-(D-ribitylamino)uracil from GTP
Step 2 of 4: diaminohydroxyphosphoribosylaminopyrimidine deaminase (EC 3.5.4.26); 5-amino-6-(5-phosphoribosylamino)uracil reductase (EC 1.1.1.193). Genes: ribD (D4A35_01225, A0A5P3XBU0)
  2,5-diamino-6-hydroxy-4-(5-phosphoribosylamino)-pyrimidine + H2O + H(+) = 5-amino-6-(5-phospho-D-ribosylamino)uracil + NH4(+) [RHEA:21868]
  5-amino-6-(5-phospho-D-ribitylamino)uracil + NADP(+) = 5-amino-6-(5-phospho-D-ribosylamino)uracil + NADPH + H(+) [RHEA:17845]

Sub-pathway: riboflavin from 2-hydroxy-3-oxobutyl phosphate and 5-amino-6-(D-ribitylamino)uracil
Step 1 of 2: 6,7-dimethyl-8-ribityllumazine synthase (EC 2.5.1.78). Genes: ribH (D4A35_01240, A0A5P3X9F0)
  (2S)-2-hydroxy-3-oxobutyl phosphate + 5-amino-6-(D-ribitylamino)uracil = 6,7-dimethyl-8-(1-D-ribityl)lumazine + phosphate + 2 H2O + H(+) [RHEA:26152]
